Herpes simplex virus 1 infection - Etheostoma cragini (Arkansas darter)
KEGG pathway ecra05168
Organism: Etheostoma cragini (Arkansas darter) (Eukaryotes > Animals > Fishes > other Teleostei)
Genes are placed on KEGG's reference pathway by orthology. The organism may not use every step.
Class: Human Diseases > Infectious disease: viral

Herpes simplex virus 1(HSV-1) is a common human pathogen, which initially infects orofacial mucosal surfaces. The virus replicates in epithelial cells at these sites, causing clinically overt disease characterized by vesicular lesions. HSV-1 then penetrates to the nervous system and establishes latency in sensory neurons. Throughout the lifetime of the host, HSV-1 may reactivate from its latent state and reinitiate a lytic infection cycle. HSV-1 has developed various mechanisms to escape its host innate immune responses and increased its capacity to replicate and to persist. ICP34.5, ICP0, ICP27, Us11 and Vhs (UL41) are the proteins involved in viral interference.

Interactions and regulation (reference wiring, genes placed by orthology):
  Key: -> activation, -| inhibition, => induced expression, =| repressed expression, --- binding, -+- dissociation, ..> indirect effect, -/- lost interaction, ... state change.
  tnfb -> 117947200 [TNFRSF14]/117947201 [TNFRSF14]/117948240 [TNFRSF14]
  117947200 [TNFRSF14]/117947201 [TNFRSF14]/117948240 [TNFRSF14] -> traf2b/117945290 [TRAF2]/117959390 [TRAF2]
  traf2b/117945290 [TRAF2]/117959390 [TRAF2] ..> ikbkb group (ikbkb, ikbkg, 117936511 [IKBKA], 117960217 [IKBKA]) (phosphorylation)
  ikbkb group -> nfkbiab/117961674 [NFKBIA] (phosphorylation)
  tnfsf14a/117959338 [TNFSF14] -> 117947200 [TNFRSF14]/117947201 [TNFRSF14]/117948240 [TNFRSF14]
  the complex of itga5/117942798 [ITGA5] + itgb3a/117936817 [ITGB3] -> src/117943574 [SRC]
  src/117943574 [SRC] -> syk
  syk -> 117941351 [CARD9]
  117941351 [CARD9] -> irf3
  tlr18/117962114 [TLR2] -> myd88
  myd88 -> the complex of irak4 + traf6
  the complex of irak4 + traf6 -> 117936511 [IKBKA]/117960217 [IKBKA]; the complex of tab1/tab2 + map3k7/117935477 [MAP3K7]
  the complex of tab1/tab2 + map3k7/117935477 [MAP3K7] -> ikbkb group
  117936511 [IKBKA]/117960217 [IKBKA] -> irf7
  irf7 => ifnphi4/117940493 [IFNA]
  rela => birc2; rela
  tlr3 -> ticam1
  ticam1 -> the complex of irak4 + traf6
  rela => 117944585 [IL1B]; il6; 117957260 [TNF]; il12a group (il12a, il12bb, il12b2, il12ba, 117954544 [IL12A])
  ifih1 -> 117935773 [MAVS]
  117935773 [MAVS] -> the complex of irak4 + traf6; 117940992 [TRAF3]
  117940992 [TRAF3] -> ikbke
  ikbke -> irf3/irf7 (phosphorylation)
  irf3/irf7 => ifnphi4/117940493 [IFNA]
  cgas/117956958 [CGAS] -> Cyclic GMP-AMP
  Cyclic GMP-AMP -> sting1
  eif2ak1 group (eif2ak1, eif2ak2, eif2ak3, eif2ak4, 117960114 [EIF2AK2], 117960115 [EIF2AK2], 117960117 [EIF2AK2]) -> eif2s1b (phosphorylation)
  ppp1cc group (ppp1cc, ppp1caa, ppp1cab, 117961634 [PPP1C], 117934824 [PPP1C], 117936151 [PPP1C]) -| eif2s1b (dephosphorylation)
  ifnphi4/117940493 [IFNA] -> crfb2
  crfb2 --- jak1/tyk2
  jak1/tyk2 -> stat1a/stat2/117953178 [STAT1] (phosphorylation)
  stat1a/stat2/117953178 [STAT1] => eif2ak1 group
  ifngr1l/ifngr1 --- jak1/jak2b/jak2a
  jak1/jak2b/jak2a -> stat1a/117953178 [STAT1] (phosphorylation)
  stat1a/117953178 [STAT1] => eif2ak1 group
  socs3b/socs3a -| jak1/tyk2
  irf9 --- stat1a/stat2/117953178 [STAT1]
  the complex of tap1/tap2a/tap2t + tapbp.1 --- the complex of pdia3 + calr/117950568 [CALR]/117954521 [CALR]
  the complex of pdia3 + calr/117950568 [CALR]/117954521 [CALR] --- 117957034 [MHC1]/117957213 [MHC1]/117941490 [MHC1]
  117957034 [MHC1]/117957213 [MHC1]/117941490 [MHC1] --- 117938548 [B2M]/117938549 [B2M]
  cd74a --- 117943653 [MHC2] group (117943653 [MHC2], 117943654 [MHC2], 117945682 [MHC2], 117945683 [MHC2])
  srpk1b/srpk1a -> srsf1a group (srsf1a, srsf2a, srsf2b, srsf3a, srsf5b, srsf5a, srsf4, srsf7a, srsf9, 117955181 [SRSF1], 117943760 [SRSF3], 117947695 [SRSF4_5_6]) (phosphorylation)
  srsf1a group -/- zgc:153681
  pik3cd group (pik3cd, pik3cb, pik3r3b, pik3r1, pik3r2, 117950011 [PIK3CA_B_D], 117940919 [PIK3CA_B_D], 117954189 [PIK3CA_B_D], 117950300 [PIK3R1_2_3], 117944918 [PIK3R1_2_3], 117954000 [PIK3R1_2_3]) -> Phosphatidylinositol-3,4,5-trisphosphate
  Phosphatidylinositol-3,4,5-trisphosphate -> akt3b group (akt3b, akt1, akt3a, akt2, 117955971 [AKT])
  akt3b group -| the complex of tsc1a/tsc1b + tsc2
  the complex of tsc1a/tsc1b + tsc2 -| rhebl1/rheb
  rhebl1/rheb -> mtor
  mtor -| 117945052 [EIF4EBP1]/117959637 [EIF4EBP1]
  faslg/cd40lg -> 117960374 [TNFRSF6]
  117960374 [TNFRSF6] -> fadd
  fadd -> casp10/casp8/117954806 [CASP8]
  casp10/casp8/117954806 [CASP8] -> casp3a/117951380 [CASP3]; bida
  bida -> 117958554 [BAX]/zgc:153993/117957911 [BAX]
  117958554 [BAX]/zgc:153993/117957911 [BAX] -> 117953301 [CYC]/117960327 [CYC]
  117953301 [CYC]/117960327 [CYC] -> casp9
  casp9 -> casp3a/117951380 [CASP3]
  117957260 [TNF] -> tnfrsf1a/si:ch211-112c15.8
  tnfrsf1a/si:ch211-112c15.8 -> tradd (indirect effect)
  tradd -> fadd
  badb -| bcl2b; bcl2l1/117943312 [BCL2L1]
  apaf1 -> casp9

Genes:
  tnfb (117946791): tumor necrosis factor b (TNF superfamily, member 2) [K05468]
  tnfsf14a (117958760): tumor necrosis factor ligand superfamily member 14 [K05477]
  117959338: tumor necrosis factor ligand superfamily member 10-like isoform X1 [K05477]
  117947200: tumor necrosis factor receptor superfamily member 14-like isoform X1 [K05152]
  117947201: tumor necrosis factor receptor superfamily member 14-like isoform X1 [K05152]
  117948240: tumor necrosis factor receptor superfamily member 14-like [K05152]
  117945290: TNF receptor-associated factor 2-like isoform X1 [K03173; EC 2.3.2.27]
  traf2b (117958915): TNF receptor-associated factor 2 [K03173; EC 2.3.2.27]
  117959390: TNF receptor-associated factor 2-like [K03173; EC 2.3.2.27]
  ikbkb (117945478): inhibitor of nuclear factor kappa-B kinase subunit beta [K07209; EC 2.7.11.10]
  117936511: inhibitor of nuclear factor kappa-B kinase subunit alpha-like [K04467; EC 2.7.11.10]
  117960217: inhibitor of nuclear factor kappa-B kinase subunit alpha-like isoform X1 [K04467; EC 2.7.11.10]
  ikbkg (117947160): NF-kappa-B essential modulator isoform X1 [K07210]
  117961674: NF-kappa-B inhibitor alpha-like [K04734]
  nfkbiab (117935665): nuclear factor of kappa light polypeptide gene enhancer in B-cells inhibitor, alpha b isoform X1 [K04734]
  rela (117934772): transcription factor p65 isoform X1 [K04735]
  birc2 (117955162): baculoviral IAP repeat-containing protein 2 [K16060]
  nectin1a (117955167): nectin cell adhesion molecule 1a isoform X1 [K06081]
  si:ch211-214p13.3 (117952899): nectin-1 [K06081]
  nectin1b (117941654): nectin cell adhesion molecule 1b isoform X1 [K06081]
  117946230: nectin-2-like isoform X1 [K06531]
  ptpn11a (117959143): tyrosine-protein phosphatase non-receptor type 11 isoform X1 [K07293; EC 3.1.3.48]
  117947049: tyrosine-protein phosphatase non-receptor type 11-like isoform X1 [K07293; EC 3.1.3.48]
  117942798: integrin alpha-5-like [K06484]
  itga5 (117946995): integrin alpha-5 [K06484]
  117936817: integrin beta-3-like [K06493]
  itgb3a (117958412): integrin beta-3a [K06493]
  117943574: proto-oncogene tyrosine-protein kinase Src-like isoform X1 [K05704; EC 2.7.10.2]
  src (117947225): proto-oncogene tyrosine-protein kinase Src isoform X1 [K05704; EC 2.7.10.2]
  syk (117959692): tyrosine-protein kinase SYK [K05855; EC 2.7.10.2]
  117941351: caspase recruitment domain-containing protein 9-like [K12794]
  irf3 (117937301): interferon regulatory factor 3 isoform X1 [K05411]
  tp53 (117962210): cellular tumor antigen p53 [K04451]
  c5 (117944825): complement C5 isoform X1 [K03994]
  117962114: LOW QUALITY PROTEIN: toll-like receptor 2 type-2 [K10159]
  tlr18 (117945977): toll-like receptor 18 [K10159]
  myd88 (117937605): myeloid differentiation primary response protein MyD88 [K04729]
  irf7 (117949266): interferon regulatory factor 7 [K09447]
  tlr3 (117954573): toll-like receptor 3 isoform X1 [K05401]
  ticam1 (117954779): TIR domain-containing adapter molecule 1 [K05842]
  irak4 (117949437): interleukin-1 receptor-associated kinase 4 isoform X1 [K04733; EC 2.7.11.1]
  traf6 (117948342): TNF receptor-associated factor 6 isoform X1 [K03175; EC 2.3.2.27]
  117935477: mitogen-activated protein kinase kinase kinase 7-like [K04427; EC 2.7.11.25]
  map3k7 (117961374): mitogen-activated protein kinase kinase kinase 7 isoform X1 [K04427; EC 2.7.11.25]
  tab1 (117952378): TGF-beta-activated kinase 1 and MAP3K7-binding protein 1 isoform X1 [K04403]
  tab2 (117961933): TGF-beta-activated kinase 1 and MAP3K7-binding protein 2 isoform X1 [K04404]
  117944585: interleukin 1 beta [K04519]
  il6 (117956362): interleukin-6 [K05405]
  117957260: tumor necrosis factor superfamily, member 2 [K03156]
  il12a (117942332): interleukin-12 subunit alpha [K05406]
  117954544: interleukin-12 subunit alpha-like [K05406]
  il12bb (117956129): interleukin-12 subunit beta isoform X1 [K05425]
  il12b2 (117945492): interleukin-12 subunit beta [K05425]
  il12ba (117951870): interleukin 12Ba isoform X1 [K05425]
  ifih1 (117953458): interferon-induced helicase C domain-containing protein 1 [K12647; EC 5.6.2.6]
  117935773: protein transport protein SEC31-like [K12648]
  117940992: LOW QUALITY PROTEIN: TNF receptor-associated factor 3-like [K03174]
  ikbke (117943776): inhibitor of nuclear factor kappa-B kinase subunit epsilon isoform X1 [K07211; EC 2.7.11.10]
  ifnphi4 (117936743): interferon phi 4 [K05414]
  117940493: interferon a3-like [K05414]
  117956958: LOW QUALITY PROTEIN: cyclic GMP-AMP synthase [K17834; EC 2.7.7.86]
  cgas (117960151): cyclic GMP-AMP synthase isoform X1 [K17834; EC 2.7.7.86]
  sting1 (117952059): stimulator of interferon genes protein isoform X1 [K12654]
  117961634: serine/threonine-protein phosphatase PP1-beta catalytic subunit-like [K06269; EC 3.1.3.16]
  117934824: serine/threonine-protein phosphatase PP1-beta catalytic subunit [K06269; EC 3.1.3.16]
  117936151: serine/threonine-protein phosphatase PP1-beta catalytic subunit-like [K06269; EC 3.1.3.16]
  ppp1cc (117944293): serine/threonine-protein phosphatase PP1-gamma catalytic subunit A [K06269; EC 3.1.3.16]
  ppp1caa (117957592): protein phosphatase 1, catalytic subunit, alpha isozyme a [K06269; EC 3.1.3.16]
  ppp1cab (117937322): protein phosphatase 1, catalytic subunit, alpha isozyme b [K06269; EC 3.1.3.16]
  eif2ak1 (117937035): eukaryotic translation initiation factor 2-alpha kinase 1 isoform X1 [K16194; EC 2.7.11.1]
  117960114: interferon-induced, double-stranded RNA-activated protein kinase-like isoform X1 [K16195; EC 2.7.11.1]
  117960115: eukaryotic translation initiation factor 2-alpha kinase 3-like [K16195; EC 2.7.11.1]
  eif2ak2 (117960116): interferon-induced, double-stranded RNA-activated protein kinase [K16195; EC 2.7.11.1]
  117960117: interferon-induced, double-stranded RNA-activated protein kinase-like [K16195; EC 2.7.11.1]
  eif2ak3 (117936371): eukaryotic translation initiation factor 2-alpha kinase 3 [K08860; EC 2.7.11.1]
  eif2ak4 (117935379): eIF-2-alpha kinase GCN2 [K16196; EC 2.7.11.1]
  eif2s1b (117961920): eukaryotic translation initiation factor 2 subunit 1b [K03237]
  eif2b1 (117959181): translation initiation factor eIF-2B subunit alpha [K03239]
  eif2b2 (117961722): translation initiation factor eIF-2B subunit beta [K03754]
  eif2b3 (117954506): translation initiation factor eIF-2B subunit gamma [K03241]
  eif2b4 (117961397): translation initiation factor eIF-2B subunit delta isoform X1 [K03680]
  eif2b5 (117953785): translation initiation factor eIF-2B subunit epsilon [K03240]
  hcfc1a (117942906): LOW QUALITY PROTEIN: host cell factor 1a [K14966]
  hcfc2 (117938619): host cell factor 2 isoform X1 [K27390]
  pou2f3 (117955766): POU domain, class 2, transcription factor 3 [K09364]
  pou2f2a (117956668): POU domain, class 2, transcription factor 1 isoform X1 [K09364]
  pou2f2b (117946206): POU domain, class 2, transcription factor 2 isoform X1 [K09364]
  pou2f1b (117953350): POU domain, class 2, transcription factor 1b isoform X1 [K09364]
  crfb2 (117952422): LOW QUALITY PROTEIN: cytokine receptor family member b2 [K05131]
  socs3b (117936464): suppressor of cytokine signaling 3b [K04696]
  socs3a (117958510): suppressor of cytokine signaling 3a [K04696]
  jak1 (117950246): tyrosine-protein kinase JAK1 isoform X1 [K11217; EC 2.7.10.2]
  tyk2 (117957661): non-receptor tyrosine-protein kinase TYK2 [K11219; EC 2.7.10.2]
  117953178: LOW QUALITY PROTEIN: signal transducer and activator of transcription 1-alpha/beta-like [K11220]
  stat1a (117939468): signal transducer and activator of transcription 1a isoform X1 [K11220]
  stat2 (117943306): signal transducer and activator of transcription 2 isoform X1 [K11221]
  irf9 (117938059): interferon regulatory factor 9 isoform X1 [K04693]
  si:dkey-182i3.10 (117942369): zinc finger protein 850 [K09228]
  117942692: zinc finger protein 239-like [K09228]
  117935163: zinc finger protein 235-like [K09228]
  117943181: gastrula zinc finger protein XlCGF57.1-like [K09228]
  117949720: zinc finger protein OZF-like isoform X1 [K09228]
  117949734: zinc finger and SCAN domain-containing protein 22-like isoform X1 [K09228]
  117949742: zinc finger protein 90-like isoform X1 [K09228]
  117949749: gastrula zinc finger protein XlCGF57.1-like [K09228]
  117956467: zinc finger protein 484-like [K09228]
  117956475: gastrula zinc finger protein XlCGF26.1-like isoform X1 [K09228]
  117956476: gastrula zinc finger protein XlCGF57.1-like isoform X1 [K09228]
  117956478: zinc finger protein 32-like [K09228]
  117956479: zinc finger protein 2 homolog isoform X1 [K09228]
  117956484: zinc finger protein 467-like isoform X1 [K09228]
  117956504: zinc finger protein 37 homolog [K09228]
  117956547: zinc finger protein 271-like isoform X1 [K09228]
  117936629: zinc finger protein 135-like [K09228]
  117936630: zinc finger protein 572-like [K09228]
  117944619: zinc finger protein OZF-like isoform X1 [K09228]
  117944644: gastrula zinc finger protein XlCGF57.1-like isoform X1 [K09228]
  117944647: B-cell CLL/lymphoma 6 member B protein-like isoform X1 [K09228]
  117937232: zinc finger protein 572-like [K09228]
  117937358: oocyte zinc finger protein XlCOF6.1-like isoform X1 [K09228]
  117945425: zinc finger protein 184-like isoform X1 [K09228]
  117945627: gastrula zinc finger protein XlCGF57.1 [K09228]
  117945802: zinc finger protein 814-like [K09228]
  117958645: zinc finger protein 436-like [K09228]
  117938268: zinc finger protein 239-like [K09228]
  117952414: zinc finger protein 239-like [K09228]
  117938587: zinc finger protein 420-like [K09228]
  117938609: zinc finger protein 250-like isoform X1 [K09228]
  117938725: zinc finger protein 11-like [K09228]
  117952741: zinc finger protein 335-like isoform X1 [K09228]
  117952834: zinc finger protein 271-like [K09228]
  117938813: zinc finger protein ZFMSA12A-like isoform X1 [K09228]
  117938923: zinc finger protein 2 homolog [K09228]
  im:7147486 (117946892): zinc finger protein 836 [K09228]
  si:dkeyp-84f3.5 (117946903): zinc finger protein 208 [K09228]
  117959592: oocyte zinc finger protein XlCOF6-like isoform X1 [K09228]
  117959971: zinc finger protein 484-like [K09228]
  117939487: gastrula zinc finger protein XlCGF57.1-like isoform X1 [K09228]
  117939491: gastrula zinc finger protein XlCGF57.1-like isoform X1 [K09228]
  117939505: zinc finger protein 501-like isoform X1 [K09228]
  117939510: zinc finger protein 664-like [K09228]
  117939511: zinc finger protein 771-like [K09228]
  117939522: gastrula zinc finger protein XlCGF7.1-like [K09228]
  117953635: gastrula zinc finger protein XlCGF57.1-like isoform X1 [K09228]
  117953780: zinc finger protein 665-like [K09228]
  117953782: zinc finger protein ZFMSA12A-like [K09228]
  117939833: zinc finger protein 497-like [K09228]
  117940106: zinc finger and SCAN domain-containing protein 2-like [K09228]
  117940107: zinc finger and SCAN domain-containing protein 2-like [K09228]
  117940643: zinc finger protein 2-like [K09228]
  117947698: zinc finger protein OZF-like isoform X1 [K09228]
  117947700: zinc finger protein 391-like [K09228]
  117941483: gastrula zinc finger protein XlCGF17.1-like [K09228]
  117941882: oocyte zinc finger protein XlCOF6-like [K09228]
  117949578: zinc finger protein 239-like isoform X1 [K09228]
  117957916: gastrula zinc finger protein XlCGF26.1-like [K09228]
  117935024: zinc finger protein 239-like [K09228]
  ifngr1l (117960046): interferon gamma receptor 1-like isoform X1 [K05132]
  ifngr1 (117952104): interferon gamma receptor 1 [K05132]
  jak2b (117944332): tyrosine-protein kinase JAK2 [K04447; EC 2.7.10.2]
  jak2a (117959539): tyrosine-protein kinase JAK2a isoform X1 [K04447; EC 2.7.10.2]
  daxx (117956851): death domain-associated protein 6 [K02308]
  tap1 (117945671): antigen peptide transporter 1 [K05653; EC 7.4.2.14]
  tap2a (117956712): antigen peptide transporter 2a [K05654; EC 7.4.2.14]
  tap2t (117936512): antigen peptide transporter 2 [K05654; EC 7.4.2.14]
  tapbp.1 (117956853): TAP binding protein (tapasin), tandem duplicate 1 [K08058]
  pdia3 (117948534): protein disulfide-isomerase A3 [K08056; EC 5.3.4.1]
  117950568: calreticulin-like [K08057]
  calr (117951123): calreticulin [K08057]
  117954521: calreticulin-like [K08057]
  117957034: fibronectin type III domain-containing protein 1-like isoform X1 [K06751]
  117957213: saoe class I histocompatibility antigen, A alpha chain-like [K06751]
  117941490: major histocompatibility complex class I-related gene protein-like [K06751]
  117938548: beta-2-microglobulin-like [K08055]
  117938549: beta-2-microglobulin-like [K08055]
  117943653: HLA class II histocompatibility antigen, DQ beta 1 chain-like isoform X1 [K06752]
  117943654: rano class II histocompatibility antigen, B alpha chain-like [K06752]
  117945682: H-2 class II histocompatibility antigen, E-S beta chain-like [K06752]
  117945683: H-2 class II histocompatibility antigen, A-U alpha chain-like isoform X1 [K06752]
  cd74a (117951180): CD74 molecule, major histocompatibility complex, class II invariant chain a isoform X1 [K06505]
  117950011: phosphatidylinositol 4,5-bisphosphate 3-kinase catalytic subunit alpha isoform-like [K00922; EC 2.7.1.153]
  117940919: phosphatidylinositol 4,5-bisphosphate 3-kinase catalytic subunit alpha isoform-like [K00922; EC 2.7.1.153]
  pik3cd (117947614): phosphatidylinositol 4,5-bisphosphate 3-kinase catalytic subunit delta isoform isoform X1 [K00922; EC 2.7.1.153]
  117954189: phosphatidylinositol 4,5-bisphosphate 3-kinase catalytic subunit alpha isoform [K00922; EC 2.7.1.153]
  pik3cb (117941822): phosphatidylinositol 4,5-bisphosphate 3-kinase catalytic subunit beta isoform [K00922; EC 2.7.1.153]
  117950300: phosphatidylinositol 3-kinase regulatory subunit gamma-like isoform X1 [K02649]
  pik3r3b (117950796): phosphoinositide-3-kinase, regulatory subunit 3b (gamma) [K02649]
  117944918: phosphatidylinositol 3-kinase regulatory subunit alpha-like isoform X1 [K02649]
  pik3r1 (117959815): phosphatidylinositol 3-kinase regulatory subunit alpha isoform X1 [K02649]
  pik3r2 (117953620): phosphatidylinositol 3-kinase regulatory subunit beta isoform X1 [K02649]
  117954000: phosphatidylinositol 3-kinase regulatory subunit gamma-like [K02649]
  akt3b (117934639): RAC-gamma serine/threonine-protein kinase [K04456; EC 2.7.11.1]
  117955971: RAC-beta serine/threonine-protein kinase-like [K04456; EC 2.7.11.1]
  akt1 (117936379): RAC-alpha serine/threonine-protein kinase [K04456; EC 2.7.11.1]
  akt3a (117959968): RAC-gamma serine/threonine-protein kinase isoform X1 [K04456; EC 2.7.11.1]
  akt2 (117941951): RAC-beta serine/threonine-protein kinase [K04456; EC 2.7.11.1]
  tsc1a (117944830): TSC complex subunit 1a isoform X1 [K07206]
  tsc1b (117959348): TSC complex subunit 1b [K07206]
  tsc2 (117958819): tuberin isoform X1 [K07207]
  rhebl1 (117944078): ras homolog, mTORC1 binding like 1 [K07208]
  rheb (117954566): GTP-binding protein Rheb [K07208]
  mtor (117947276): serine/threonine-protein kinase mTOR isoform X1 [K07203; EC 2.7.11.1]
  117945052: eukaryotic translation initiation factor 4E-binding protein 1-like [K07205]
  117959637: eukaryotic translation initiation factor 4E-binding protein 2-like [K07205]
  srpk1b (117943737): SRSF protein kinase 1b isoform X1 [K15409; EC 2.7.11.1]
  srpk1a (117947166): SRSF protein kinase 1a isoform X1 [K15409; EC 2.7.11.1]
  117955181: serine/arginine-rich splicing factor 1 [K12890]
  srsf1a (117941848): serine/arginine-rich splicing factor 1A [K12890]
  srsf2a (117936466): serine and arginine rich splicing factor 2a [K12891]
  srsf2b (117958498): serine/arginine-rich splicing factor 2b isoform X1 [K12891]
  srsf3a (117943611): serine/arginine-rich splicing factor 3a [K12892]
  117943760: serine/arginine-rich splicing factor 3 [K12892]
  srsf5b (117961762): serine and arginine rich splicing factor 5b [K12893]
  srsf5a (117935424): serine and arginine rich splicing factor 5a isoform X1 [K12893]
  srsf4 (117956617): serine/arginine-rich splicing factor 4 [K12893]
  117947695: serine/arginine-rich splicing factor 6-like [K12893]
  srsf7a (117941965): serine and arginine rich splicing factor 7a isoform X1 [K12896]
  srsf9 (117959336): serine/arginine-rich splicing factor 9 [K21123]
  zgc:153681 (117951649): nuclear RNA export factor 1 isoform X1 [K14284]
  117956328: THO complex subunit 4-like [K12881]
  alyref (117957527): THO complex subunit 4 [K12881]
  faslg (117949987): tumor necrosis factor ligand superfamily member 6 [K04389]
  cd40lg (117951831): CD40 ligand [K04389]
  117960374: tumor necrosis factor receptor superfamily member 6 [K04390]
  tnfrsf1a (117946254): tumor necrosis factor receptor superfamily member 1A isoform X1 [K03158]
  si:ch211-112c15.8 (117947296): tumor necrosis factor receptor superfamily member 1A [K03158]
  tradd (117951222): tumor necrosis factor receptor type 1-associated DEATH domain protein [K03171]
  fadd (117942648): FAS-associated death domain protein [K02373]
  casp10 (117953418): caspase-8 isoform X1 [K04398; EC 3.4.22.61]
  casp8 (117954805): caspase-8 [K04398; EC 3.4.22.61]
  117954806: caspase-8-like [K04398; EC 3.4.22.61]
  bida (117949058): BH3 interacting domain death agonist [K04726]
  117958554: apoptosis regulator BAX-like [K02159]
  zgc:153993 (117942138): apoptosis regulator BAX [K02159]
  117957911: apoptosis regulator BAX-like isoform X1 [K02159]
  badb (117934567): BCL2 associated agonist of cell death b [K02158]
  bcl2b (117953749): apoptosis regulator Bcl-2 [K02161]
  117943312: bcl-2-like protein 1 [K04570]
  bcl2l1 (117947404): bcl-2-like protein 1 [K04570]
  117953301: cytochrome c-like [K08738]
  117960327: cytochrome c [K08738]
  apaf1 (117938437): apoptotic protease-activating factor 1 isoform X1 [K02084]
  casp9 (117948337): caspase-9 isoform X1 [K04399; EC 3.4.22.62]
  117951380: caspase-3-like isoform X1 [K02187; EC 3.4.22.56]
  casp3a (117960699): caspase-3a [K02187; EC 3.4.22.56]

Compounds on the reference map, across all species:
Phosphatidylinositol-3,4,5-trisphosphate; Cyclic GMP-AMP; 2-5A

Related pathways:
  Spliceosome; Proteasome; p53 signaling pathway; Apoptosis; Toll-like receptor signaling pathway; RIG-I-like receptor signaling pathway
